Organism: Homo sapiens
Evidence: text mining, prediction, high-throughput screens or automatic expansion of pathway diagrams; not curated as such by hand

Text-mined or predicted regulation:
Transcription factors without a cited paper, each regulates transcription of [this gene product]: CEBPA, CTCF, E2F1, E2F4, EGR1, FOXA1, GATA3, HNF4A, MITF, RUNX1 [PAZAR, DoRothEA confidence D]; FLI1, ZNF143 [ReMap, DoRothEA confidence D]; TFAP2C [PAZAR, ReMap, DoRothEA confidence B]

Target: TECPR2
Identifier: O15040
Protein name: Tectonin beta-propeller repeat-containing protein 2